Anaplerotic Reactions in Paenibacillus polymyxa SC2
Subsystem of EMBL GEMs Paenibacillus polymyxa SC2, a genome-scale metabolic model of Paenibacillus polymyxa SC2. It holds 5 reactions and 7 genes.
The model file names no subsystems; reactions are grouped by the subsystem or pathway that their identifiers have in BiGG, VMH, KEGG or MetaCyc, so a group may be only a fragment of its pathway.

1. Malic enzyme (NAD), EC 1.1.1.39
   L-Malate + NAD+ → CO2 + NADH + Pyruvate  (cytosol)
   Genes: WP_013372170.1 or WP_016324667.1

2. Malic enzyme (NADP), EC 1.1.1.40
   L-Malate + NADP+ → CO2 + NADPH + Pyruvate  (cytosol)
   Genes: WP_013370011.1 or WP_013372170.1

3. Inorganic diphosphatase, EC 3.6.1.1
   H2O + Diphosphate → H+ + 2 Phosphate  (cytosol)
   Genes: WP_013370334.1 or WP_013372892.1 or WP_025674437.1

4. Inorganic triphosphatase, EC 3.6.1.25
   H2O + Inorganic triphosphate → H+ + Phosphate + Diphosphate  (cytosol)
   Genes: WP_013372892.1

5. Phosphoenolpyruvate carboxylase, EC 4.1.1.31
   CO2 + H2O + Phosphoenolpyruvate → H+ + Oxaloacetate + Phosphate  (cytosol)
   Genes: WP_013373240.1